L-histidine biosynthesis in Aliiglaciecola lipolytica E3

Class: Amino-acid biosynthesis. Proteins placed by automatic annotation (unreviewed entries).

Sub-pathway: L-histidine from 5-phospho-alpha-D-ribose 1-diphosphate
Step 1 of 9: ATP phosphoribosyltransferase (EC 2.4.2.17). Genes: hisG (GLIP_1482, K6Y7B5)
  1-(5-phospho-beta-D-ribosyl)-ATP + diphosphate = 5-phospho-alpha-D-ribose 1-diphosphate + ATP [RHEA:18473]
Step 3 of 9: phosphoribosyl-AMP cyclohydrolase (EC 3.5.4.19); phosphoribosyl-ATP diphosphatase (EC 3.6.1.31). Genes: hisI (GLIP_1475, K6YS24)
  1-(5-phospho-beta-D-ribosyl)-5'-AMP + H2O = 1-(5-phospho-beta-D-ribosyl)-5-[(5-phospho-beta-D-ribosylamino)methylideneamino]imidazole-4-carboxamide [RHEA:20049]
  1-(5-phospho-beta-D-ribosyl)-ATP + H2O = 1-(5-phospho-beta-D-ribosyl)-5'-AMP + diphosphate + H(+) [RHEA:22828]
Step 4 of 9: 1-(5-phosphoribosyl)-5-[(5-phosphoribosylamino)methylideneamino]imidazole-4-carboxamide isomerase (EC 5.3.1.16). Genes: hisA (GLIP_1477, K6Y7B0)
  1-(5-phospho-beta-D-ribosyl)-5-[(5-phospho-beta-D-ribosylamino)methylideneamino]imidazole-4-carboxamide = 5-[(5-phospho-1-deoxy-D-ribulos-1-ylimino)methylamino]-1-(5-phospho-beta-D-ribosyl)imidazole-4-carboxamide [RHEA:15469]
Step 5 of 9: imidazole glycerol-phosphate synthase (EC 4.3.2.10). Genes: hisF (GLIP_1476, K6XQY5)
  5-[(5-phospho-1-deoxy-D-ribulos-1-ylimino)methylamino]-1-(5-phospho-beta-D-ribosyl)imidazole-4-carboxamide + L-glutamine = D-erythro-1-(imidazol-4-yl)glycerol 3-phosphate + 5-amino-1-(5-phospho-beta-D-ribosyl)imidazole-4-carboxamide + L-glutamate + H(+) [RHEA:24793]
Step 5 of 9: imidazole glycerol-phosphate synthase (EC 4.3.2.10); glutaminase (EC 3.5.1.2). Genes: hisH (GLIP_1478, K6YBU0)
  5-[(5-phospho-1-deoxy-D-ribulos-1-ylimino)methylamino]-1-(5-phospho-beta-D-ribosyl)imidazole-4-carboxamide + L-glutamine = D-erythro-1-(imidazol-4-yl)glycerol 3-phosphate + 5-amino-1-(5-phospho-beta-D-ribosyl)imidazole-4-carboxamide + L-glutamate + H(+) [RHEA:24793]
  L-glutamine + H2O = L-glutamate + NH4(+) [RHEA:15889]
Step 6 of 9: imidazoleglycerol-phosphate dehydratase (EC 4.2.1.19); histidinol-phosphatase (EC 3.1.3.15). Genes: hisB (GLIP_1479, K6X0B3)
  D-erythro-1-(imidazol-4-yl)glycerol 3-phosphate = 3-(imidazol-4-yl)-2-oxopropyl phosphate + H2O [RHEA:11040]
  L-histidinol phosphate + H2O = L-histidinol + phosphate [RHEA:14465]
Step 7 of 9: histidinol-phosphate transaminase (EC 2.6.1.9). Genes: hisC (GLIP_1480, K6YS30)
  L-histidinol phosphate + 2-oxoglutarate = 3-(imidazol-4-yl)-2-oxopropyl phosphate + L-glutamate [RHEA:23744]
Step 9 of 9: histidinol dehydrogenase (EC 1.1.1.23). Genes: hisD (GLIP_1481, K6XQY9)
  L-histidinol + 2 NAD(+) + H2O = L-histidine + 2 NADH + 3 H(+) [RHEA:20641]
